Organism: Coffea canephora

Inferred computationally, by protein orthology, from the curated rice pathway; names of forms and residue numbers follow that pathway's proteins.

Steps:

Reaction 1: ent-copalyl diphosphate synthase
Equation: geranylgeranyl diphosphate -> ent-copalyl diphosphate
Location: plastid stroma
Catalyst: Homologues of ent-kaurene synthase [chloroplast], ent-copalyl diphosphate synthase activity (EC 5.5.1.13)
Where:
  geranylgeranyl diphosphate = 2-trans,6-trans,10-trans-geranylgeranyl diphosphate
  ent-copalyl diphosphate = 5beta,9alpha,10alpha-labda-8(20),13-dien-15-yl diphosphate
  Homologues of ent-kaurene synthase = any of GSCOC_T00006079001, GSCOC_T00025385001, GSCOC_T00016062001, GSCOC_T00025376001

Members (4): GSCOC_T00006079001, GSCOC_T00016062001, GSCOC_T00025376001, GSCOC_T00025385001

Pathway: Ent-kaurene biosynthesis
Plant Reactome R-CCN-1119348; GO: ent-kaurene biosynthetic process (GO:0033332)

Part of: Secondary metabolism